Pentose phosphate pathway - Corynebacterium auriscanis
KEGG pathway caus00030
Organism: Corynebacterium auriscanis (Prokaryotes > Bacteria > Actinomycetota > Corynebacterium)
Derived from the reference map by orthology, which does not show that the pathway is active here.
Only part of this genome's gene assignments is listed here.
Class: Metabolism > Carbohydrate metabolism

The pentose phosphate pathway is a process of glucose turnover that produces NADPH as reducing equivalents and pentoses as essential parts of nucleotides. There are two different phases in the pathway. One is irreversible oxidative phase in which glucose-6P is converted to ribulose-5P by oxidative decarboxylation, and NADPH is generated. The other is reversible non-oxidative phase in which phosphorylated sugars are interconverted to generate xylulose-5P, ribulose-5P, and ribose-5P. Phosphoribosyl pyrophosphate (PRPP) formed from ribose-5P is an activated compound used in the biosynthesis of histidine and purine/pyrimidine nucleotides. This pathway map also shows the Entner-Doudoroff pathway where 6-P-gluconate is dehydrated and then cleaved into pyruvate and glyceraldehyde-3P.

Pentose phosphate pathway (Pentose phosphate cycle) (module M00004, complete in this genome):
Step 1: beta-D-Glucose 6-phosphate => D-Glucono-1,5-lactone 6-phosphate. beta-D-Glucose 6-phosphate + NADP+ <=> D-Glucono-1,5-lactone 6-phosphate + NADPH + H+ (R02736, EC 1.1.1.363, 1.1.1.49). Catalysed by glucose-6-phosphate 1-dehydrogenase: zwf (CAURIC_05445). Alternatively: beta-D-Glucose 6-phosphate + NAD+ <=> D-Glucono-1,5-lactone 6-phosphate + NADH + H+ (R10907, EC 1.1.1.363). Catalysed by glucose-6-phosphate 1-dehydrogenase: zwf.
Step 2: D-Glucono-1,5-lactone 6-phosphate => 6-Phospho-D-gluconate. D-Glucono-1,5-lactone 6-phosphate + H2O <=> 6-Phospho-D-gluconate (R02035, EC 3.1.1.31). Catalysed by 6-phosphogluconolactonase: pgl (CAURIC_05455).
Step 3: 6-Phospho-D-gluconate => D-Ribulose 5-phosphate. 6-Phospho-D-gluconate + NADP+ <=> D-Ribulose 5-phosphate + CO2 + NADPH + H+ (R01528, EC 1.1.1.44). Catalysed by 6-phosphogluconate dehydrogenase: gndA (CAURIC_05060). Alternatively: 6-Phospho-D-gluconate + NAD+ <=> D-Ribulose 5-phosphate + CO2 + NADH + H+ (R10221, EC 1.1.1.343). Catalysed by 6-phosphogluconate dehydrogenase: gndA.
Step 4: D-Ribulose 5-phosphate <=> D-Xylulose 5-phosphate (R01529, EC 5.1.3.1). Catalysed by ribulose-phosphate 3-epimerase: rpe (CAURIC_05530).
Step 5: From the product of step 3: D-Ribulose 5-phosphate <=> D-Ribose 5-phosphate. D-Ribose 5-phosphate <=> D-Ribulose 5-phosphate (R01056, EC 5.3.1.6). Catalysed by ribose 5-phosphate isomerase B: rpiB (CAURIC_03220).
Step 6: D-Ribose 5-phosphate + D-Xylulose 5-phosphate <=> Sedoheptulose 7-phosphate + D-Glyceraldehyde 3-phosphate. Sedoheptulose 7-phosphate + D-Glyceraldehyde 3-phosphate <=> D-Ribose 5-phosphate + D-Xylulose 5-phosphate (R01641, EC 2.2.1.1). Catalysed by transketolase: tkt (CAURIC_05435).
Step 7: Sedoheptulose 7-phosphate + D-Glyceraldehyde 3-phosphate <=> D-Erythrose 4-phosphate + D-Fructose 6-phosphate (R08575, EC 2.2.1.2). Catalysed by transaldolase: tal (CAURIC_05440).
Step 8: D-Erythrose 4-phosphate + D-Xylulose 5-phosphate <=> D-Fructose 6-phosphate + D-Glyceraldehyde 3-phosphate. D-Fructose 6-phosphate + D-Glyceraldehyde 3-phosphate <=> D-Erythrose 4-phosphate + D-Xylulose 5-phosphate (R01067, EC 2.2.1.1). Catalysed by transketolase: tkt.
Step 9: D-Fructose 6-phosphate <=> alpha-D-Glucose 6-phosphate. alpha-D-Glucose 6-phosphate <=> D-Fructose 6-phosphate (R13199, EC 5.3.1.9). Catalysed by glucose-6-phosphate isomerase: pgi (CAURIC_02730).
Step 10: alpha-D-Glucose 6-phosphate <=> beta-D-Glucose 6-phosphate (R02739, EC 5.3.1.9). Catalysed by glucose-6-phosphate isomerase: pgi.

Formaldehyde assimilation, ribulose monophosphate pathway (module M00345, partly present):
Step 1: D-Ribulose 5-phosphate + Formaldehyde <=> D-arabino-Hex-3-ulose 6-phosphate. Reaction R05338.
Step 2: D-arabino-Hex-3-ulose 6-phosphate <=> D-Fructose 6-phosphate. Reaction R05339.
Step 3: D-Fructose 6-phosphate => D-Fructose 1,6-bisphosphate. ATP + D-Fructose 6-phosphate <=> ADP + D-Fructose 1,6-bisphosphate (R00756, EC 2.7.1.11). Catalysed by ATP-dependent phosphofructokinase / diphosphate-dependent phosphofructokinase: pfkA (CAURIC_07065).
Step 4: D-Fructose 1,6-bisphosphate <=> D-Glyceraldehyde 3-phosphate. D-Fructose 1,6-bisphosphate <=> Glycerone phosphate + D-Glyceraldehyde 3-phosphate (R01068, EC 4.1.2.13). Catalysed by fructose-bisphosphate aldolase, class II: fba (CAURIC_01540).

Further reactions:
* D-Ribose 5-phosphate <=> 5-Phospho-alpha-D-ribose 1-diphosphate. ATP + D-Ribose 5-phosphate <=> AMP + 5-Phospho-alpha-D-ribose 1-diphosphate (R01049, EC 2.7.6.1). Catalysed by ribose-phosphate pyrophosphokinase: prs (CAURIC_08305).
* D-Fructose 6-phosphate <=> D-Fructose 1,6-bisphosphate. Diphosphate + D-Fructose 6-phosphate <=> Orthophosphate + D-Fructose 1,6-bisphosphate (R00764, EC 2.7.1.90). Catalysed by ATP-dependent phosphofructokinase / diphosphate-dependent phosphofructokinase: pfkA.
* D-Fructose 1,6-bisphosphate => D-Fructose 6-phosphate. D-Fructose 1,6-bisphosphate + H2O <=> D-Fructose 6-phosphate + Orthophosphate (R00762, EC 3.1.3.11). Catalysed by fructose-1,6-bisphosphatase II: glpX (CAURIC_07725).
* alpha-D-Glucose 6-phosphate <=> beta-D-Fructose 6-phosphate (R02740, EC 5.3.1.9). Catalysed by glucose-6-phosphate isomerase: pgi.
* D-Gluconic acid => 6-Phospho-D-gluconate. ATP + D-Gluconic acid <=> ADP + 6-Phospho-D-gluconate (R01737, EC 2.7.1.12). Catalysed by gluconokinase: gntK (CAURIC_02410).
* D-Ribose <=> D-Ribose 5-phosphate. ATP + D-Ribose <=> ADP + D-Ribose 5-phosphate (R01051, EC 2.7.1.15). Catalysed by ribokinase: rbsK (CAURIC_11280).
* alpha-D-Ribose 1-phosphate <=> D-Ribose 5-phosphate (R01057, EC 5.4.2.2). Catalysed by phosphoglucomutase: pgm (CAURIC_02840).
* 2-Deoxy-D-ribose 5-phosphate <=> D-Glyceraldehyde 3-phosphate. 2-Deoxy-D-ribose 5-phosphate <=> D-Glyceraldehyde 3-phosphate + Acetaldehyde (R01066, EC 4.1.2.4). Catalysed by deoxyribose-phosphate aldolase: deoC (CAURIC_10300).
* Deoxyribose <=> 2-Deoxy-D-ribose 5-phosphate. 2-Deoxy-D-ribose 5-phosphate + ADP <=> Deoxyribose + ATP (R02750, EC 2.7.1.15). Catalysed by ribokinase: rbsK.

Modules complete in this genome:
* Pentose phosphate pathway (Pentose phosphate cycle) (M00004)
* PRPP biosynthesis, ribose-5P => PRPP (M00005)
* Pentose phosphate pathway, oxidative phase, glucose-6P => ribulose-5P (M00006)
* Pentose phosphate pathway, non-oxidative phase, fructose-6P => ribose-5P (M00007)
